Organism: Pan troglodytes
Source: TargetScanHuman 8.0
Method: default predictions from seed matches in 3' UTRs; a lower score predicts stronger repression; sites lie in this species' sequence aligned to the human 3' UTR, and genes are matched by the human symbol

Cumulative weighted context++ score -0.4 or lower (61):
- ARID2 (AT-rich interaction domain 2)
- CAV2 (caveolin 2)
- SYNCRIP (synaptotagmin binding cytoplasmic RNA interacting protein)
- PFDN6 (prefoldin subunit 6)
- THAP1 (THAP domain containing 1)
- DNAJC2 (DnaJ heat shock protein family (Hsp40) member C2)
- TMEM257
- RARB (retinoic acid receptor beta)
- IMPA1 (inositol monophosphatase 1)
- GABRA1 (gamma-aminobutyric acid type A receptor subunit alpha1)
- RGS17 (regulator of G protein signaling 17)
- MAP3K8 (mitogen-activated protein kinase kinase kinase 8)
- LCOR (ligand dependent nuclear receptor corepressor)
- SINHCAF (SIN3-HDAC complex associated factor)
- MYBL1 (MYB proto-oncogene like 1)
- FST (follistatin)
- MEIS2 (Meis homeobox 2)
- TNFSF11 (TNF superfamily member 11)
- HAT1 (histone acetyltransferase 1)
- PANK1 (pantothenate kinase 1)
- HERPUD1 (homocysteine inducible ER protein with ubiquitin like domain 1)
- NYAP2 (neuronal tyrosine-phosphorylated phosphoinositide-3-kinase adaptor 2)
- PLA2G4A (phospholipase A2 group IVA)
- BEX3 (brain expressed X-linked 3)
- PNRC1 (proline rich nuclear receptor coactivator 1)
- MSX1 (msh homeobox 1)
- UCK2 (uridine-cytidine kinase 2)
- TPD52 (tumor protein D52)
- CCNG2 (cyclin G2)
- PAFAH1B1 (platelet activating factor acetylhydrolase 1b regulatory subunit 1)
- EIF4G2 (eukaryotic translation initiation factor 4 gamma 2)
- MAPK6 (mitogen-activated protein kinase 6)
- TMEM165 (transmembrane protein 165)
- UBE2D1 (ubiquitin conjugating enzyme E2 D1)
- MEF2A (myocyte enhancer factor 2A)
- MYEF2 (myelin expression factor 2)
- TEK (TEK receptor tyrosine kinase)
- TCFL5 (transcription factor like 5)
- IGIP (IgA inducing protein)
- FAM174A (family with sequence similarity 174 member A)
- ATP5MC2 (ATP synthase membrane subunit c locus 2)
- UBE2V1 (ubiquitin conjugating enzyme E2 V1)
- BET1 (Bet1 golgi vesicular membrane trafficking protein)
- NT5DC1 (5'-nucleotidase domain containing 1)
- PCDH18 (protocadherin 18)
- SGPP1 (sphingosine-1-phosphate phosphatase 1)
- UBE2G1 (ubiquitin conjugating enzyme E2 G1)
- VKORC1L1 (vitamin K epoxide reductase complex subunit 1 like 1)
- NFE2L2 (NFE2 like bZIP transcription factor 2)
- TBX1 (T-box transcription factor 1)
- C12orf5
- SELENOT (selenoprotein T)
- NUP62CL (nucleoporin 62 C-terminal like)
- PLAT (plasminogen activator, tissue type)
- COX7C (cytochrome c oxidase subunit 7C)
- RIN2 (Ras and Rab interactor 2)
- C19orf73
- TENM3 (teneurin transmembrane protein 3)
- H2AZ2 (H2A.Z variant histone 2)
- ARPP21 (cAMP regulated phosphoprotein 21)
- PTHLH (parathyroid hormone like hormone)

Score from -0.4 to -0.2 (249):
TBC1D19, KPNA2, ST6GALNAC3, ERO1A, RGL1, SIN3A, ARHGAP18, HOXA7, FBXW11, PCSK5, MAML3, BRPF1, STIL, MEGF9, ARL4C, GDF10, CHTOP, SOCS5, ZNF654, PAK5, FMN2, CDH11, MRTFB, CYP24A1, TNC,
C19orf81, RNF125, MITF, LHX1, GCLC, BMAL2, MYCN, PARN, CASK, ITSN2, PGRMC2, CDV3, LHX2, ZBTB18, TMEM189-UBE2V1, RNF111, RGMA, SMARCA5, SNAP91, CAPZA1, UBR3, TMTC3, CDK8, BBC3, FBXL3,
USP6, NPTX1, ANKRD50, SMAD1, LYSMD3, MBNL2, INSYN2A, ELAVL2, AHDC1, FMR1, LSM14A, HYCC2, FUBP3, ZNF367, REV1, ACBD3, ALCAM, TENT4B, NLK, ST18, SREK1, APAF1, FGF16, SAMD12, PIP4P2,
SEPHS1, ANO1, ZNF574, CBX4, TSPAN12, MOB4, CAMKK2, MBNL1, MFSD6, DTNA, CCDC85A, BRPF3, NETO2, ROCK1, ZFX, TMEM163, HMGN3, MAP7D1, NR2F2, COL11A1, RAB11FIP1, NUDCD1, CALB1, HOXA10, ANGPTL3,
APPBP2, PURA, PAX8, TFRC, DAZAP2, TTN, NLN, LIMCH1, KPNA1, FAM193B, MARCKS, SMPD3, LBR, CBLL1, SLC45A3, FBXO32, DCTN2, KIF3A, PBX3, HSPE1-MOB4, BICRAL, SUCLA2, HNRNPF, CYTH3, STRN3,
STARD8, FBN2, AC068987.1, CCNT2, GSPT1, AKIRIN1, RAB2A, AL162407.1, BICRA, VPS4B, EBF1, PTP4A1, TFAP4, CFL2, PABPC1L2B, UBE2D2, ZC3H12C, PGGT1B, DENND2B, ZFAND4, HMGN2, E2F8, GLCCI1, DOK4, CACNA2D1,
ONECUT2, APP, PRICKLE1, CELF2, GATA3, PPP1CC, HTRA3, C10orf118, KCNA4, FAM222B, SEMA6D, CEP55, ZBED4, PRRX1, TGIF1, ELL2, KHDRBS3, ACBD5, TOX, MMGT1, ATXN1, SALL1, MEIS1, ATP1B1, BACH2,
CACNB2, HSF2, GRM5, KCNJ6, CNN3, HMGCR, BAZ2B, PTEN, KCNMB2, SLC12A2, MARCHF3, STRN, POU3F1, STAC, ALDH1A3, ETS1, SPOPL, PMAIP1, PPTC7, PDE3B, TNPO1, PKIA, UBE2D3, CREBZF, ZC2HC1A,
ZBTB38, ABHD17C, YWHAG, C3orf58, KIF14, ZNF207, PPP2R2D, C8orf44-SGK3, MYO1E, FGD6, PMM2, BCL2L2-PABPN1, CAMSAP2, GBE1, TRIB1, FKBP7, BHLHE41, VPS35, SORCS3, ZC3H12A, MTPN, SS18, ZFP36L2, PEDS1, RHPN2,
ISCA1, SRSF10, CYP27C1, SOX1, PIM1, KMT2E, SGK3, ZNF800, USP42, QSER1, QKI, BCLAF3, LUZP6, EPB41L4A, FGF7, AXIN2, IDH2, SLC35A3, NOL4, JAK2, FAT4, ZNF24, PDE7B, MED14

Score weaker than -0.2, or not scored (731):
SIM1, NANOS1, TBX18, LRRC1, MYT1, FAT3, CSRNP2, GET4, KLHL23, SNTB2, BCL6, MGAT4A, RAP2B, DPP10, DDHD1, SP4, ANKS1A, ECE1, FRYL, SHISA6, GTF2A1, TIMM8A, ZBTB20, DENND5B, SH2B3,
SENP7, ADAMTS17, MYB, TECTA, SPRED1, ADAMTS3, MED13, CDC42EP3, FAXC, STMN1, CPEB2, SCN1A, BZW1, ZCCHC2, GPRIN3, PPP2R5E, NOG, TSPAN3, PANK3, PPP4R1L, SNN, RUNX1, PUM1, SETD3, WASHC4,
PPP3R1, PDCD4, TCF4, CBFA2T2, DUSP1, JDP2, MIGA1, FOS, EPHA5, KLLN, GOLGA4, ZNF777, EPHA7, FBN1, ACVR2B, MAGI2, TTC33, MTX3, SUMO3, NR3C1, LSM14B, PPP1R13B, GMFB, TGFA, NR1D2,
BMPR1A, PDS5B, EMP2, SULT4A1, KATNIP, TNS3, CDH2, MTMR12, KLF8, CNTN3, TMEM65, KDM3B, ZC3H11A, HNRNPAB, CAV3, KATNBL1, KCNN3, ZBTB21, KITLG, PAPOLG, NSD3, VLDLR, KIAA1217, NFIA, RREB1,
KCNA1, PTCH1, ZSWIM6, ZNF148, CRTC1, RAD54L2, ATAD2B, BEAN1, TOP1, CRK, TET3, GABRB2, TOGARAM1, PAX3, ZNF746, PRKAA1, PAG1, LGR4, ATG4D, USP46, PKNOX1, TBC1D12, IPO8, BICC1, NPNT,
VEZT, DAZ3, SON, TGFBR2, PTBP3, TP53INP1, SLC4A4, RALGPS1, SLC7A11, GRIK3, TMCC1, FILIP1L, SSX2IP, SOX6, PTPN9, C11orf30, CITED2, CREBRF, NDRG4, CDH20, PRKD3, MAGI3, ABHD17B, TMEM161B, RNF44,
GABPA, ADCYAP1, TAOK1, ANK2, DAZ4, GNA13, XKR6, ITPRIPL1, SYNRG, SYT11, ZZZ3, WDFY3, SESTD1, AFAP1, HIVEP3, THBS1, SOX11, ZNF704, FLRT2, TET2, ZMYM2, USP6NL, AGRN, FAM168A, FIGN,
LRRTM2, KIAA1549L, ZNF469, MCF2L, ADGRL2, PHF3, RAB18, MSI2, KIN, ATF7IP, AHCY, MYH10, KCNH7, ANK3, ITCH, BRCC3, KLF3, GID4, TBL1XR1, EPN2, ENAH, BMPR1B, MTMR2, PDE4A, NCKAP1,
PPARGC1B, MLEC, MEF2D, CDH8, RAB39B, EDAR, CDS2, DOK6, LRATD1, BCL9, CRISPLD1, HEY2, OTUD4, SCN2A, ZBTB37, ZNF366, NACC1, OTUD3, CEP43, MBNL3, HAPLN1, ID4, USP31, RAP1B, CEBPA,
MET, KPNA3, TAL1, KAT6B, GMEB2, TULP4, SLC8A1, ANKRD28, CPEB1, SHH, LOC452797, CTDSPL2, EFNA5, NFIB, TES, MBTD1, ETV1, NUFIP2, ARHGEF3, YTHDF3, DNMT3A, IGF2R, EFNB2, DNAJC6, PPP2R2A,
ANKRD12, CUL5, SLC4A10, EDA, ARID1A, STAT6, CNOT1, TP53INP2, PHLDA1, LARP4B, GPR158, NEK7, NACC2, PBRM1, TSC22D2, ZNF462, RAB1A, SLITRK4, ITGB8, DLC1, KDM6B, MORN4, ERN1, TRIO, KDM6A,
PTPN4, IRS1, KDM3A, ARHGAP26, EFCAB14, PHACTR2, PODXL, NRK, ZFHX3, CTBP2, MARCHF7, PTPN5, DYRK2, JAKMIP3, ZEB2, DCLRE1C, TANC1, FOXF1, SLC25A21, BEND3, KAT6A, SLC30A7, MSI1, SRGAP1, EZH2,
PRDM16, MAP1B, E2F3, SLC19A2, CHST11, DRP2, MTSS2, KPNA6, CDYL, JPH1, RPA1, MAP3K9, SPRY3, IKZF4, CCDC88A, RNF139, CHIC2, TANC2, SEMA6A, DPP8, FLI1, LOC749905, PRRC2C, GOLGA7, SFRP1,
SYNGAP1, SOCS7, MED12L, CLMP, FZD4, RAB5A, KCTD12, RPGRIP1L, JAKMIP2, YLPM1, NSD1, PHF20L1, FOXN4, ATP2B1, FAM199X, ARRDC3, MGRN1, ZBTB34, UBE2A, SEC24A, NOL7, EBF2, CREB1, MARK1, PCGF5,
KIT, ADAMTS5, NKRF, BTAF1, TSHZ2, PEX7, CEP135, KHDRBS2, GRSF1, KLF9, BICD2, TRIM71, SLC1A1, VCAN, ATRX, PLAG1, LZIC, ZNF532, KCMF1, ZNF362, UBE2F, NAV3, SLC6A17, NAA30, WEE1,
ARAP2, LANCL3, STOX2, PHTF2, RGS16, DSTYK, SGMS2, ELF5, ADAMTS15, TNRC18, DOCK3, RSPO2, KCTD10, SCN8A, RAP1A, ZNF638, IFFO2, NEUROD1, PAPPA, ZNF507, ZEB1, HIPK2, NCOA2, CPEB3, C5orf24,
MBTPS2, GRIK2, KLF6, GNAI3, ALS2, SESN3, BTBD3, TCF21, KCNK12, TJP1, WNK3, ZNF292, SOAT1, UNC80, OSBPL1A, TENM1, ANKRD52, TSHZ3, ICK, GPR174, NEDD4, NOCT, BRWD3, ITGB6, CDK19,
DCBLD2, COL8A1, SHANK2, ZNRF3, NCS1, TRDMT1, PAPPA2, PSKH1, STAU1, PRR11, PURB, ITPR1, USP9X, ZC3H6, CEP170, RNF38, SYT14, CHN2, TDG, AGPAT3, RPP40, SOCS6, ESRRG, SASH1, RAP2C,
UBR1, PLXNC1, SCAMP1, ZCCHC14, ATP1B2, MUC19, CUL3, PALD1, SLC20A2, RNPC3, PIK3CB, RGMB, ZBTB7C, PTGFRN, RC3H1, MORC3, ABI2, XYLT1, USP47, PHF6, INO80D, SOBP, CDC73, FBXW7, HS3ST3B1,
PIK3C2A, DVL1, LIFR, APLP2, SLC23A2, ROCK2, PDE7A, ELFN2, HDGFL3, SOS1, DPYSL5, SOCS2, KIAA0232, RBM15B, RBM12, EMC7, ZNF770, PDCL, REV3L, ASAP1, KBTBD8, TNKS2, STC1, CAMK2D, PROX1,
OTUD7A, RCN2, HNRNPC, BCL9L, FOXP1, ROBO2, ESCO1, CXXC5, VWC2L, HIPK3, APC, NCOA7, BRSK2, EIF5, PUM2, MIER3, SYAP1, MINAR1, MAP3K4, ZBTB7A, ELP4, TOP2A, GK5, GRID2, ATP8A1,
FRS2, FN1, SWAP70, HNRNPU, PLD5, RASA1, HLTF, EMP1, BBX, AFF4, HDAC9, PYGO1, SV2C, PPP1R16B, PTGS2, LPPR5, SH3PXD2A, BCL11B, COL5A2, EPB41, RAB4A, NET1, CXXC4, STX7, TBC1D14,
BCL2L11, FNDC3A, BNC2, KCNJ8, DYRK1A, TNIK, DST, UHMK1, MON2, TNRC6A, ATP2B2, USP38, NR6A1, TNRC6B, LSAMP, KSR1, SPIRE1, ATXN1L, NOVA1, NR5A2, BLOC1S5, DACT3, TMED5, FOXG1, CUL4B,
ARID4B, PALM2AKAP2, ANKRD17, GDE1, SIX4, PLEKHG3, TM9SF3, LONRF3, MRGBP, SKIL, RANBP9, LMTK2, C10orf12, AEBP2, IPO7, GLI2, DLG5, MDM4, ADRB1, FTO, ARID5B, WTAP, KIF2A, PDE4D, SMAD5,
MATN2, NID2, RORA, PTPRJ, ACSL4, KLF12, C20orf194, CPNE2, SIK2, FAM76B, FLRT3, HEG1, EPS8, LDLRAD4, ARFGEF1, DGCR2, PCDH10, NHLRC2, FOXO1, DR1, PIP5K1C, CCNE2, HGF, ELN, DAZL,
CCNK, HELZ, MAPK1, RBM25, CADM1, SH3GLB1, ZDHHC17, TRIM24, SPATA2, UBN2, RAB30, CDH5, AGFG1, RBM24, CAND1, GPR85, KAT7, PPFIA1, AGO3, RALGPS2, GLG1, PRKCE, TRIM44, ERBB4, AMMECR1,
DMD, TAB2, C2CD2, ZFAND3, KCND3, PCDH7, MAP3K2, ELOC, CGGBP1, NEURL1B, ZDHHC21, RORB, RASGRF1, TENT5A, EGFR, LNPEP, PJA2, KBTBD2, TSPAN6, ATP2C1, GNAL, ANTXR2, MMP15, DIP2B, RALBP1,
GSK3B, TSPAN5, IMPACT, MLLT4, ASH1L, DIP2C, SMARCA4, KDM7A, GPM6B, COPS2, LRRN1, USP32, TMF1, GAB1, RAPGEF2, RXRB, ABCA1, ZNRF2, AJAP1, TGIF2, ADAMTSL3, RASD2, CSNK1A1, PPP4R1, SEL1L,
CDR2, ITGA6, PIEZO1, POU2F1, TMBIM6, ZBTB5, PSD2, CASTOR2, RFX3, PPFIA4, SAP30L, FAM222A, BEGAIN, DAZ2, ITGA8, DCAF7, SRC, LMO3, GABBR2, GJA1, ZNF618, PLEKHG1, RRAGD, MTCL1, STAG1,
WDFY2, PAX5, C6orf62, ZFHX4, GALNT1, VANGL1

microRNA family: miR-144 (seed ACAGUAU)
Members: ptr-miR-144 UACAGUAUAGAUGAUGUACUAG
